A KEGG organism pathway
Organism: Ostrinia nubilalis (European corn borer) (Eukaryotes > Animals > Insects > Lepidoptera)
Projected from a reference pathway through KEGG orthologs, so not all of it need apply to this organism.

Interactions and regulation (reference wiring, genes placed by orthology):
* Key: -> activation, -| inhibition, => induced expression, =| repressed expression, --- binding, -+- dissociation, ..> indirect effect, -/- lost interaction, ... state change.
* 135082893 [FADD] -> Dredd
* Dredd -> Caspase1/135088029 [CASP7]/135088031 [CASP7]
* HtrA2 -| Diap2/Det
* Diap2/Det -| Caspase1/135088029 [CASP7]/135088031 [CASP7]
* Septin4 -| Diap2/Det
* 135078869 [CYC] -> Apaf-1
* wgn -> bsk (indirect effect)
* bsk -> Apaf-1 (indirect effect)
* Apaf-1 -> Dronc
* Dronc -> Caspase1/135088029 [CASP7]/135088031 [CASP7]
* 135087838 [BUFFY] -| Apaf-1 (indirect effect)
* Iap -| Caspase1/135088029 [CASP7]/135088031 [CASP7]
* Iap -| Dronc (ubiquitination)

Genes:
* 135082893: uncharacterized protein LOC135082893 [K02373]
* Dredd (135071990): caspase-8 [K04398; EC 3.4.22.61]
* Caspase1 (135071740): caspase-1-like [K04397; EC 3.4.22.60]
* 135088029: caspase-1-like isoform X1 [K04397; EC 3.4.22.60]
* 135088031: caspase-1-like [K04397; EC 3.4.22.60]
* 135078869: cytochrome c isoform X1 [K08738]
* Apaf-1 (135076264): apoptotic protease-activating factor 1 [K02084]
* HtrA2 (135083857): uncharacterized protein LOC135083857 [K08669; EC 3.4.21.108]
* Septin4 (135075201): septin-2 isoform X1 [K16943]
* Diap2 (135076207): baculoviral IAP repeat-containing protein 7-like isoform X1 [K16060]
* Det (135074870): baculoviral IAP repeat-containing protein 5-like [K08731]
* wgn (135073134): tumor necrosis factor receptor superfamily member wengen [K16679]
* bsk (135078675): stress-activated protein kinase JNK [K04440; EC 2.7.11.24]
* Dronc (135071598): caspase Dronc [K20009; EC 3.4.22.-]
* 135087838: bcl-2-related ovarian killer protein homolog A-like [K20017]
* Iap (135076209): death-associated inhibitor of apoptosis 1 isoform X1 [K16061]
* Atg6 (135084598): beclin-1-like protein [K08334]
* Bruce (135080900): baculoviral IAP repeat-containing protein 6 [K10586; EC 2.3.2.23]

This pathway is Apoptosis - multiple species - Ostrinia nubilalis (European corn borer).
KEGG pathway onu04215
Class: Cellular Processes > Cell growth and death
